Organism: Tepidiforma thermophila. Proteins placed by automatic annotation (unreviewed entries).

Sub-pathway: chorismate from D-erythrose 4-phosphate and phosphoenolpyruvate
Step 2 of 7: 3-dehydroquinate synthase (EC 4.2.3.4); shikimate kinase (EC 2.7.1.71). Genes: aroB (A9A59_2310, A0A2A9HJ30)
  7-phospho-2-dehydro-3-deoxy-D-arabino-heptonate = 3-dehydroquinate + phosphate [RHEA:21968]
  shikimate + ATP = 3-phosphoshikimate + ADP + H(+) [RHEA:13121]
Step 3 of 7: 3-dehydroquinate dehydratase (EC 4.2.1.10). Genes: aroQ (A9A59_2323, A0A2A9HGX2)
  3-dehydroquinate = 3-dehydroshikimate + H2O [RHEA:21096]
Step 4 of 7: shikimate dehydrogenase (NADP(+)) (EC 1.1.1.25). Genes: aroE (A9A59_2313, A0A2A9HGW1)
  shikimate + NADP(+) = 3-dehydroshikimate + NADPH + H(+) [RHEA:17737]
Step 6 of 7: 3-phosphoshikimate 1-carboxyvinyltransferase (EC 2.5.1.19). Genes: aroA (A9A59_1653, A0A2A9HHJ5)
  3-phosphoshikimate + phosphoenolpyruvate = 5-O-(1-carboxyvinyl)-3-phosphoshikimate + phosphate [RHEA:21256]
Step 7 of 7: chorismate synthase (EC 4.2.3.5). Genes: aroC (A9A59_2311, A0A2A9HJ66)
  5-O-(1-carboxyvinyl)-3-phosphoshikimate = chorismate + phosphate [RHEA:21020]

Pathway: chorismate biosynthesis (metabolic intermediate biosynthesis) in Tepidiforma thermophila.
